Pathway: Terpenoid backbone biosynthesis - Serratia nevei
KEGG pathway snev00900
Organism: Serratia nevei (Prokaryotes > Bacteria > Enterobacteria > Serratia)
Derived from the reference map by orthology, which does not show that the pathway is active here.
Class: Metabolism > Metabolism of terpenoids and polyketides

Terpenoids, also known as isoprenoids, are a large class of natural products consisting of isoprene (C5) units. There are two biosynthetic pathways, the mevalonate pathway and the non-mevalonate pathway or the MEP/DOXP pathway, for the terpenoid building blocks: isopentenyl diphosphate (IPP) and dimethylallyl diphosphate (DMAPP). The action of prenyltransferases then generates higher-order building blocks: geranyl diphosphate (GPP), farsenyl diphosphate (FPP), and geranylgeranyl diphosphate (GGPP), which are the precursors of monoterpenoids (C10), sesquiterpenoids (C15), and diterpenoids (C20), respectively. Condensation of these building blocks gives rise to the precursors of sterols (C30) and carotenoids (C40). The MEP/DOXP pathway is absent in higher animals and fungi, but in green plants the MEP/DOXP and mevalonate pathways co-exist in separate cellular compartments. The MEP/DOXP pathway, operating in the plastids, is responsible for the formation of essential oil monoterpenes and linalyl acetate, some sesquiterpenes, diterpenes, and carotenoids and phytol. The mevalonate pathway, operating in the cytosol, gives rise to triterpenes, sterols, and most sesquiterpenes.

C5 isoprenoid biosynthesis, non-mevalonate pathway (module M00096, partly present):
1. D-Glyceraldehyde 3-phosphate + Pyruvate <=> 1-Deoxy-D-xylulose 5-phosphate. Pyruvate + D-Glyceraldehyde 3-phosphate <=> 1-Deoxy-D-xylulose 5-phosphate + CO2 (R05636, EC 2.2.1.7). Catalysed by 1-deoxy-D-xylulose-5-phosphate synthase: dxs (OI978_01615).
2. 1-Deoxy-D-xylulose 5-phosphate => 2-C-Methyl-D-erythritol 4-phosphate. 2-C-Methyl-D-erythritol 4-phosphate + NADP+ <=> 1-Deoxy-D-xylulose 5-phosphate + NADPH + H+ (R05688, EC 1.1.1.267). Catalysed by 1-deoxy-D-xylulose-5-phosphate reductoisomerase: ispC (OI978_12470).
3. 2-C-Methyl-D-erythritol 4-phosphate => 4-(Cytidine 5'-diphospho)-2-C-methyl-D-erythritol. 2-C-Methyl-D-erythritol 4-phosphate + CTP <=> 4-(Cytidine 5'-diphospho)-2-C-methyl-D-erythritol + Diphosphate (R05633, EC 2.7.7.60). Catalysed by 2-C-methyl-D-erythritol 4-phosphate cytidylyltransferase: ispD (OI978_02620).
4. 4-(Cytidine 5'-diphospho)-2-C-methyl-D-erythritol => 2-Phospho-4-(cytidine 5'-diphospho)-2-C-methyl-D-erythritol. 4-(Cytidine 5'-diphospho)-2-C-methyl-D-erythritol + ATP <=> 2-Phospho-4-(cytidine 5'-diphospho)-2-C-methyl-D-erythritol + ADP (R05634, EC 2.7.1.148). Catalysed by 4-diphosphocytidyl-2-C-methyl-D-erythritol kinase: ispE (OI978_23230).
5. 2-Phospho-4-(cytidine 5'-diphospho)-2-C-methyl-D-erythritol => 2-C-Methyl-D-erythritol 2,4-cyclodiphosphate. 2-Phospho-4-(cytidine 5'-diphospho)-2-C-methyl-D-erythritol <=> 2-C-Methyl-D-erythritol 2,4-cyclodiphosphate + CMP (R05637, EC 4.6.1.12). Catalysed by 2-C-methyl-D-erythritol 2,4-cyclodiphosphate synthase: ispF (OI978_02615).
6. 2-C-Methyl-D-erythritol 2,4-cyclodiphosphate => 1-Hydroxy-2-methyl-2-butenyl 4-diphosphate. 2-C-Methyl-D-erythritol 2,4-cyclodiphosphate + 2 Reduced ferredoxin <=> 1-Hydroxy-2-methyl-2-butenyl 4-diphosphate + H2O + 2 Oxidized ferredoxin (R08689, EC 1.17.7.1). Catalysed by (E)-4-hydroxy-3-methylbut-2-enyl-diphosphate synthase: ispG (OI978_13585). Alternatively: 1-Hydroxy-2-methyl-2-butenyl 4-diphosphate + H2O + Oxidized flavodoxin <=> 2-C-Methyl-D-erythritol 2,4-cyclodiphosphate + Reduced flavodoxin (R10859, EC 1.17.7.3). Catalysed by (E)-4-hydroxy-3-methylbut-2-enyl-diphosphate synthase: ispG.
7. 1-Hydroxy-2-methyl-2-butenyl 4-diphosphate => Isopentenyl diphosphate. 1-Hydroxy-2-methyl-2-butenyl 4-diphosphate + 2 Reduced ferredoxin + 2 H+ <=> Isopentenyl diphosphate + 2 Oxidized ferredoxin + H2O (R05884, EC 1.17.7.4). Catalysed by 4-hydroxy-3-methylbut-2-en-1-yl diphosphate reductase: ispH (OI978_03220).
8. Isopentenyl diphosphate <=> Dimethylallyl diphosphate. Reaction R01123. No gene is listed for this step.

C10-C20 isoprenoid biosynthesis, bacteria (module M00364, partly present):
1. Dimethylallyl diphosphate + Isopentenyl diphosphate => Geranyl diphosphate. Dimethylallyl diphosphate + Isopentenyl diphosphate <=> Diphosphate + Geranyl diphosphate (R01658, EC 2.5.1.1). Catalysed by farnesyl diphosphate synthase: ispA (OI978_01610).
2. Geranyl diphosphate + Isopentenyl diphosphate => trans,trans-Farnesyl diphosphate. Geranyl diphosphate + Isopentenyl diphosphate <=> Diphosphate + trans,trans-Farnesyl diphosphate (R02003, EC 2.5.1.10). Catalysed by farnesyl diphosphate synthase: ispA.
3. trans,trans-Farnesyl diphosphate + Isopentenyl diphosphate => Geranylgeranyl diphosphate. Reaction R02061. No gene is listed for this step.

Further reactions:
- Acetyl-CoA <=> Acetoacetyl-CoA. 2 Acetyl-CoA <=> CoA + Acetoacetyl-CoA (R00238, EC 2.3.1.9). Catalysed by acetyl-CoA C-acetyltransferase: OI978_03830.
- trans-Anhydromevalonate 5-phosphate => Isopentenyl phosphate. trans-Anhydromevalonate 5-phosphate <=> Isopentenyl phosphate + CO2 (R12895, EC 4.1.1.126). Catalysed by flavin prenyltransferase: OI978_15235.
- 1-Hydroxy-2-methyl-2-butenyl 4-diphosphate => Dimethylallyl diphosphate. Dimethylallyl diphosphate + 2 Oxidized ferredoxin + H2O <=> 1-Hydroxy-2-methyl-2-butenyl 4-diphosphate + 2 Reduced ferredoxin + 2 H+ (R08210, EC 1.17.7.4). Catalysed by 4-hydroxy-3-methylbut-2-en-1-yl diphosphate reductase: ispH.
- trans,trans-Farnesyl diphosphate => di-trans,poly-cis-Undecaprenyl diphosphate. trans,trans-Farnesyl diphosphate + 8 Isopentenyl diphosphate <=> di-trans,poly-cis-Undecaprenyl diphosphate + 8 Diphosphate (R06447, EC 2.5.1.31). Catalysed by undecaprenyl diphosphate synthase: ispU (OI978_12475).
- trans,trans-Farnesyl diphosphate => all-trans-Octaprenyl diphosphate. trans,trans-Farnesyl diphosphate + 5 Isopentenyl diphosphate <=> all-trans-Octaprenyl diphosphate + 5 Diphosphate (R09248, EC 2.5.1.90). Catalysed by octaprenyl-diphosphate synthase: ispB (OI978_04535).
